ABC transporters - Sulfobacillus thermotolerans
KEGG pathway sthr02010
Organism: Sulfobacillus thermotolerans (Prokaryotes > Bacteria > Clostridia > Sulfobacillus)
Derived from the reference map by orthology, which does not show that the pathway is active here.
Class: Environmental Information Processing > Membrane transport

Interactions and regulation (reference wiring, genes placed by orthology):
* Key: -> activation, -| inhibition, => induced expression, =| repressed expression, --- binding, -+- dissociation, ..> indirect effect, -/- lost interaction, ... state change.
* Orthophosphate is linked to the complex of BXT84_02910 [pstB] + BXT84_02905 [pstA] + BXT84_02900 [pstC] + BXT84_02895 [pstS] (relation type not given)
* Molybdate/Tungstate is linked to the complex of BXT84_11605 [wtpB] + BXT84_11610 [wtpA] (relation type not given)
* Lipopolysaccharide is linked to BXT84_14805 [wzm] (relation type not given)
* Taurine is linked to the complex of BXT84_14690 [tauC] + BXT84_14685 [tauA] (relation type not given)
* Spermidine/Putrescine is linked to the complex of BXT84_15855 [potA] + BXT84_15850 [potB] + BXT84_15845 [potC] + BXT84_15840 [potD] (relation type not given)
* Maltose/Maltodextrin is linked to BXT84_06220 [msmX] (relation type not given)
* Galactose oligosaccharide/Cyclomaltodextrin/Maltodextrin is linked to BXT84_06220 [msmX] (relation type not given)
* L-Valine/L-Leucine/L-Isoleucine is linked to the complex of BXT84_07950 [livF] + BXT84_07945 [livG] + BXT84_07940 [livM] + BXT84_07935 [livH] + BXT84_07930 [livK] (relation type not given)
* Melibiose/Raffinose/Isomaltotriose is linked to BXT84_06220 [msmX] (relation type not given)
* Lactose/L-Arabinose is linked to the complex of BXT84_10500 [lacG] + BXT84_10505 [lacF] + BXT84_10510 [lacE] (relation type not given)
* Mannitol/D-Sorbitol is linked to BXT84_06220 [msmX] (relation type not given)
* Sucrose/Maltose/alpha,alpha-Trehalose is linked to BXT84_06220 [msmX] (relation type not given)
* alpha,alpha-Trehalose/Maltose is linked to the complex of BXT84_16120 [thuG] + BXT84_16115 [thuF] + BXT84_16110 [thuE] (relation type not given)
* Cellobiose is linked to BXT84_06220 [msmX] (relation type not given)
* alpha-1,5-L-Arabinobiose/alpha-1,5-L-Arabinotriose/alpha-1,5-L-Arabinotetraose is linked to BXT84_06220 [msmX] (relation type not given)
* Chitobiose is linked to BXT84_06220 [msmX] (relation type not given)
* D-Glucose/D-Mannose is linked to the complex of BXT84_06220 [msmX] + BXT84_07770 [gtsC] + BXT84_07765 [gtsB] + BXT84_07760 [gtsA] (relation type not given)
* AI-2/D-Ribose/D-Xylose is linked to the complex of BXT84_10560 [rbsA] + BXT84_10565 [rbsC] + BXT84_10555 [rbsB] (relation type not given)
* Biotin is linked to BXT84_06610 [bioY] (relation type not given)
* Biotin is linked to the complex of BXT84_02575 [ecfT] + BXT84_02565 [ecfA1] + BXT84_06610 [bioY] + BXT84_02570 [ecfA2] (relation type not given)
* sn-Glycerol 3-phosphate is linked to the complex of BXT84_09365 [ugpE] + BXT84_09370 [ugpA] + BXT84_09360 [ugpB] (relation type not given)

Genes:
* BXT84_11610: metal-binding protein [K15495]
* BXT84_11605: ABC transporter permease [K15496]
* BXT84_14685: glycine/betaine ABC transporter substrate-binding protein [K15551]
* BXT84_14690: taurine transporter subunit [K15552]
* BXT84_15840: hypothetical protein [K11069]
* BXT84_15845: hypothetical protein [K11070]
* BXT84_15850: hypothetical protein [K11071]
* BXT84_15855: hypothetical protein [K11072; EC 7.6.2.11]
* BXT84_06220: glycerol-3-phosphate ABC transporter ATP-binding protein [K10112; EC 7.5.2.-]
* BXT84_10510: hypothetical protein [K10188]
* BXT84_10505: lactose ABC transporter permease [K10189]
* BXT84_10500: hypothetical protein [K10190]
* BXT84_16110: hypothetical protein [K10236]
* BXT84_16115: ABC transporter permease [K10237]
* BXT84_16120: hypothetical protein [K10238]
* BXT84_07760: ABC transporter substrate-binding protein [K17315]
* BXT84_07765: sugar ABC transporter permease [K17316]
* BXT84_07770: ABC transporter permease [K17317]
* BXT84_10555: hypothetical protein [K10439]
* BXT84_10565: sugar ABC transporter permease [K10440]
* BXT84_10560: hypothetical protein [K10441; EC 7.5.2.7]
* BXT84_09360: ABC transporter substrate-binding protein [K05813]
* BXT84_09370: hypothetical protein [K05814]
* BXT84_09365: hypothetical protein [K05815]
* BXT84_02895: hypothetical protein [K02040]
* BXT84_02900: hypothetical protein [K02037]
* BXT84_02905: hypothetical protein [K02038]
* BXT84_02910: phosphate ABC transporter ATP-binding protein [K02036; EC 7.3.2.1]
* BXT84_07930: amino acid ABC transporter substrate-binding protein [K01999]
* BXT84_07935: branched-chain amino acid ABC transporter permease [K01997]
* BXT84_07940: amino acid ABC transporter [K01998]
* BXT84_07945: ABC transporter ATP-binding protein [K01995]
* BXT84_07950: ABC transporter ATP-binding protein [K01996]
* BXT84_06610: hypothetical protein [K03523]
* BXT84_02575: hypothetical protein [K16785]
* BXT84_02565: hypothetical protein [K16786; EC 7.-.-.-]
* BXT84_02570: hypothetical protein [K16787; EC 7.-.-.-]
* BXT84_14805: ABC transporter [K09690]
* BXT84_05375: cytochrome
